Organism: Kibdelosporangium aridum. Proteins placed by automatic annotation (unreviewed entries).

Sub-pathway: (S)-tetrahydrodipicolinate from L-aspartate
Step 1 of 4: aspartate kinase (EC 2.7.2.4). Genes: SAMN05661093_01317 (A0A1Y5X2M5), SAMN05661093_03595 (A0A1Y5XLD2)
  L-aspartate + ATP = 4-phospho-L-aspartate + ADP [RHEA:23776]
Step 2 of 4: aspartate-semialdehyde dehydrogenase (EC 1.2.1.11). Genes: asd (SAMN05661093_03596, A0A1W2DP81)
  L-aspartate 4-semialdehyde + phosphate + NADP(+) = 4-phospho-L-aspartate + NADPH + H(+) [RHEA:24284]
Step 3 of 4: 4-hydroxy-tetrahydrodipicolinate synthase (EC 4.3.3.7). Genes: dapA (SAMN05661093_04723, A0A1W2EPG2), dapA (SAMN05661093_01118, A0A1Y5X484)
  L-aspartate 4-semialdehyde + pyruvate = (2S,4S)-4-hydroxy-2,3,4,5-tetrahydrodipicolinate + H2O + H(+) [RHEA:34171]
Step 4 of 4: 4-hydroxy-tetrahydrodipicolinate reductase (EC 1.17.1.8). Genes: dapB (SAMN05661093_04750, A0A1W2ENP1)
  (S)-2,3,4,5-tetrahydrodipicolinate + NADP(+) + H2O = (2S,4S)-4-hydroxy-2,3,4,5-tetrahydrodipicolinate + NADPH + H(+) [RHEA:35331]
  (S)-2,3,4,5-tetrahydrodipicolinate + NAD(+) + H2O = (2S,4S)-4-hydroxy-2,3,4,5-tetrahydrodipicolinate + NADH + H(+) [RHEA:35323]

Sub-pathway: LL-2,6-diaminopimelate from (S)-tetrahydrodipicolinate (succinylase route)
Step 1 of 3: 2,3,4,5-tetrahydropyridine-2,6-dicarboxylate N-succinyltransferase (EC 2.3.1.117). Genes: dapD (SAMN05661093_05356, A0A1W2F1S4)
  (S)-2,3,4,5-tetrahydrodipicolinate + succinyl-CoA + H2O = (S)-2-succinylamino-6-oxoheptanedioate + CoA [RHEA:17325]

Sub-pathway: DL-2,6-diaminopimelate from LL-2,6-diaminopimelate
Step 1 of 1: diaminopimelate epimerase (EC 5.1.1.7). Genes: dapF (SAMN05661093_07996, A0A1W2FPD9)
  (2S,6S)-2,6-diaminopimelate = meso-2,6-diaminopimelate [RHEA:15393]

Sub-pathway: L-lysine from DL-2,6-diaminopimelate
Step 1 of 1: diaminopimelate decarboxylase (EC 4.1.1.20). Genes: lysA (SAMN05661093_02915, A0A1Y5XIB6), lysA (SAMN05661093_06257, A0A1Y5XY71)
  meso-2,6-diaminopimelate + H(+) = L-lysine + CO2 [RHEA:15101]

Pathway: L-lysine biosynthesis via DAP pathway (amino-acid biosynthesis) in Kibdelosporangium aridum.
